Galactose metabolism - Flavobacterium pallidum
KEGG pathway fpal00052
Organism: Flavobacterium pallidum (Prokaryotes > Bacteria > Bacteroidota > Flavobacterium)
Genes are placed on KEGG's reference pathway by orthology. The organism may not use every step.
Class: Metabolism > Carbohydrate metabolism

[Galactose degradation, Leloir pathway, galactose => alpha-D-glucose-1P (module M00632, complete in this genome)]
Step 1: D-Galactose <=> alpha-D-Galactose (R10619, EC 5.1.3.3). Catalysed by aldose 1-epimerase: HYN49_05190.
Step 2: alpha-D-Galactose => alpha-D-Galactose 1-phosphate. ATP + alpha-D-Galactose <=> ADP + alpha-D-Galactose 1-phosphate (R01092, EC 2.7.1.6). Catalysed by galactokinase: galK (HYN49_05180).
Step 3: alpha-D-Galactose 1-phosphate + UDP-glucose <=> UDP-alpha-D-galactose + D-Glucose 1-phosphate. UDP-glucose + alpha-D-Galactose 1-phosphate <=> D-Glucose 1-phosphate + UDP-alpha-D-galactose (R00955, EC 2.7.7.12). Catalysed by UDPglucose--hexose-1-phosphate uridylyltransferase: HYN49_05175.
Step 4: UDP-alpha-D-galactose <=> UDP-glucose. UDP-glucose <=> UDP-alpha-D-galactose (R00291, EC 5.1.3.2). Catalysed by UDP-glucose 4-epimerase: galE (HYN49_01685).

[Further reactions]
- D-Tagatose 6-phosphate <=> D-Tagatose 1,6-bisphosphate. D-Tagatose 6-phosphate + ATP <=> D-Tagatose 1,6-bisphosphate + ADP (R03236, EC 2.7.1.11). Catalysed by 6-phosphofructokinase 1: pfkA (HYN49_11190); 6-phosphofructokinase 2: HYN49_02820.
- D-Tagatose 6-phosphate <=> D-Tagatose 1,6-bisphosphate. CTP + D-Tagatose 6-phosphate <=> CDP + D-Tagatose 1,6-bisphosphate (R03237, EC 2.7.1.11). Catalysed by 6-phosphofructokinase 1: pfkA; 6-phosphofructokinase 2: HYN49_02820.
- D-Tagatose 6-phosphate <=> D-Tagatose 1,6-bisphosphate. UTP + D-Tagatose 6-phosphate <=> UDP + D-Tagatose 1,6-bisphosphate (R03238, EC 2.7.1.11). Catalysed by 6-phosphofructokinase 1: pfkA; 6-phosphofructokinase 2: HYN49_02820.
- D-Tagatose 6-phosphate <=> D-Tagatose 1,6-bisphosphate. ITP + D-Tagatose 6-phosphate <=> IDP + D-Tagatose 1,6-bisphosphate (R03239, EC 2.7.1.11). Catalysed by 6-phosphofructokinase 1: pfkA; 6-phosphofructokinase 2: HYN49_02820.
- Lactose => alpha-D-Glucose + D-Galactose. Lactose + H2O <=> alpha-D-Glucose + D-Galactose (R01678, EC 3.2.1.23). Catalysed by beta-galactosidase: HYN49_04050.
- Galactan => D-Galactose. Galactan + H2O <=> D-Galactose + Galactan (R01105, EC 3.2.1.23). Catalysed by beta-galactosidase: HYN49_04050.
- Sucrose => D-Glucose + D-Fructose. Sucrose + H2O <=> D-Fructose + D-Glucose (R00801, EC 3.2.1.20). Catalysed by alpha-glucosidase: HYN49_08885, HYN49_12690.

[Modules complete in this genome]
- Galactose degradation, Leloir pathway, galactose => alpha-D-glucose-1P (M00632)
- UDP-Gal biosynthesis, Gal => UDP-Gal (M00554)
